Organism: Humulus lupulus
Source: PlantRegMap (part 4 of 4)
Method: promoter scan with the factor's binding motif, no further support

Genes with the motif in their promoter, continued:
HL.SW.v1.0.G035538, HL.SW.v1.0.G035544, HL.SW.v1.0.G035547, HL.SW.v1.0.G035553, HL.SW.v1.0.G035559, HL.SW.v1.0.G035562, HL.SW.v1.0.G035567, HL.SW.v1.0.G035568, HL.SW.v1.0.G035569, HL.SW.v1.0.G035599, HL.SW.v1.0.G035604, HL.SW.v1.0.G035615, HL.SW.v1.0.G035620, HL.SW.v1.0.G035624, HL.SW.v1.0.G035626, HL.SW.v1.0.G035650, HL.SW.v1.0.G035669, HL.SW.v1.0.G035675, HL.SW.v1.0.G035682, HL.SW.v1.0.G035710, HL.SW.v1.0.G035715, HL.SW.v1.0.G035717, HL.SW.v1.0.G035718, HL.SW.v1.0.G035728, HL.SW.v1.0.G035730,
HL.SW.v1.0.G035749, HL.SW.v1.0.G035754, HL.SW.v1.0.G035756, HL.SW.v1.0.G035759, HL.SW.v1.0.G035765, HL.SW.v1.0.G035766, HL.SW.v1.0.G035776, HL.SW.v1.0.G035781, HL.SW.v1.0.G035784, HL.SW.v1.0.G035787, HL.SW.v1.0.G035790, HL.SW.v1.0.G035812, HL.SW.v1.0.G035834, HL.SW.v1.0.G035844, HL.SW.v1.0.G035855, HL.SW.v1.0.G035857, HL.SW.v1.0.G035858, HL.SW.v1.0.G035868, HL.SW.v1.0.G035870, HL.SW.v1.0.G035885, HL.SW.v1.0.G035889, HL.SW.v1.0.G035891, HL.SW.v1.0.G035903, HL.SW.v1.0.G035907, HL.SW.v1.0.G035917,
HL.SW.v1.0.G035931, HL.SW.v1.0.G035980, HL.SW.v1.0.G035992, HL.SW.v1.0.G035996, HL.SW.v1.0.G035997, HL.SW.v1.0.G036027, HL.SW.v1.0.G036034, HL.SW.v1.0.G036036, HL.SW.v1.0.G036042, HL.SW.v1.0.G036045, HL.SW.v1.0.G036070, HL.SW.v1.0.G036073, HL.SW.v1.0.G036078, HL.SW.v1.0.G036088, HL.SW.v1.0.G036098, HL.SW.v1.0.G036105, HL.SW.v1.0.G036136, HL.SW.v1.0.G036145, HL.SW.v1.0.G036147, HL.SW.v1.0.G036153, HL.SW.v1.0.G036159, HL.SW.v1.0.G036169, HL.SW.v1.0.G036199, HL.SW.v1.0.G036221, HL.SW.v1.0.G036246,
HL.SW.v1.0.G036248, HL.SW.v1.0.G036256, HL.SW.v1.0.G036260, HL.SW.v1.0.G036262, HL.SW.v1.0.G036276, HL.SW.v1.0.G036286, HL.SW.v1.0.G036289, HL.SW.v1.0.G036295, HL.SW.v1.0.G036296, HL.SW.v1.0.G036312, HL.SW.v1.0.G036330, HL.SW.v1.0.G036346, HL.SW.v1.0.G036354, HL.SW.v1.0.G036363, HL.SW.v1.0.G036376, HL.SW.v1.0.G036392, HL.SW.v1.0.G036418, HL.SW.v1.0.G036431, HL.SW.v1.0.G036444, HL.SW.v1.0.G036454, HL.SW.v1.0.G036469, HL.SW.v1.0.G036491, HL.SW.v1.0.G036505, HL.SW.v1.0.G036534, HL.SW.v1.0.G036535,
HL.SW.v1.0.G036537, HL.SW.v1.0.G036566, HL.SW.v1.0.G036576, HL.SW.v1.0.G036579, HL.SW.v1.0.G036580, HL.SW.v1.0.G036581, HL.SW.v1.0.G036585, HL.SW.v1.0.G036612, HL.SW.v1.0.G036627, HL.SW.v1.0.G036639, HL.SW.v1.0.G036641, HL.SW.v1.0.G036659, HL.SW.v1.0.G036663, HL.SW.v1.0.G036667, HL.SW.v1.0.G036668, HL.SW.v1.0.G036671, HL.SW.v1.0.G036682, HL.SW.v1.0.G036689, HL.SW.v1.0.G036690, HL.SW.v1.0.G036692, HL.SW.v1.0.G036693, HL.SW.v1.0.G036704, HL.SW.v1.0.G036707, HL.SW.v1.0.G036729, HL.SW.v1.0.G036731,
HL.SW.v1.0.G036737, HL.SW.v1.0.G036759, HL.SW.v1.0.G036762, HL.SW.v1.0.G036765, HL.SW.v1.0.G036772, HL.SW.v1.0.G036795, HL.SW.v1.0.G036814, HL.SW.v1.0.G036815, HL.SW.v1.0.G036819, HL.SW.v1.0.G036838, HL.SW.v1.0.G036847, HL.SW.v1.0.G036851, HL.SW.v1.0.G036856, HL.SW.v1.0.G036860, HL.SW.v1.0.G036863, HL.SW.v1.0.G036897, HL.SW.v1.0.G036920, HL.SW.v1.0.G036940, HL.SW.v1.0.G036944, HL.SW.v1.0.G036956, HL.SW.v1.0.G036975, HL.SW.v1.0.G036986, HL.SW.v1.0.G037017, HL.SW.v1.0.G037033, HL.SW.v1.0.G037042,
HL.SW.v1.0.G037049, HL.SW.v1.0.G037054, HL.SW.v1.0.G037058, HL.SW.v1.0.G037075, HL.SW.v1.0.G037092, HL.SW.v1.0.G037099, HL.SW.v1.0.G037100, HL.SW.v1.0.G037125, HL.SW.v1.0.G037131, HL.SW.v1.0.G037133, HL.SW.v1.0.G037144, HL.SW.v1.0.G037146, HL.SW.v1.0.G037150, HL.SW.v1.0.G037175, HL.SW.v1.0.G037186, HL.SW.v1.0.G037224, HL.SW.v1.0.G037233, HL.SW.v1.0.G037234, HL.SW.v1.0.G037242, HL.SW.v1.0.G037250, HL.SW.v1.0.G037272, HL.SW.v1.0.G037273, HL.SW.v1.0.G037305, HL.SW.v1.0.G037306, HL.SW.v1.0.G037314,
HL.SW.v1.0.G037316, HL.SW.v1.0.G037332, HL.SW.v1.0.G037334, HL.SW.v1.0.G037336, HL.SW.v1.0.G037343, HL.SW.v1.0.G037346, HL.SW.v1.0.G037352, HL.SW.v1.0.G037380, HL.SW.v1.0.G037388, HL.SW.v1.0.G037401, HL.SW.v1.0.G037414, HL.SW.v1.0.G037418, HL.SW.v1.0.G037429, HL.SW.v1.0.G037430, HL.SW.v1.0.G037482, HL.SW.v1.0.G037513, HL.SW.v1.0.G037514, HL.SW.v1.0.G037519, HL.SW.v1.0.G037525, HL.SW.v1.0.G037534, HL.SW.v1.0.G037562, HL.SW.v1.0.G037574, HL.SW.v1.0.G037615, HL.SW.v1.0.G037619, HL.SW.v1.0.G037648,
HL.SW.v1.0.G037661, HL.SW.v1.0.G037663, HL.SW.v1.0.G037668, HL.SW.v1.0.G037690, HL.SW.v1.0.G037693, HL.SW.v1.0.G037694, HL.SW.v1.0.G037709, HL.SW.v1.0.G037725, HL.SW.v1.0.G037726, HL.SW.v1.0.G037729, HL.SW.v1.0.G037730, HL.SW.v1.0.G037735, HL.SW.v1.0.G037737, HL.SW.v1.0.G037743, HL.SW.v1.0.G037750, HL.SW.v1.0.G037761, HL.SW.v1.0.G037772, HL.SW.v1.0.G037797, HL.SW.v1.0.G037807, HL.SW.v1.0.G037811, HL.SW.v1.0.G037817, HL.SW.v1.0.G037833, HL.SW.v1.0.G037856, HL.SW.v1.0.G037870, HL.SW.v1.0.G037874,
HL.SW.v1.0.G037882, HL.SW.v1.0.G037883, HL.SW.v1.0.G037884, HL.SW.v1.0.G037885, HL.SW.v1.0.G037887, HL.SW.v1.0.G037890, HL.SW.v1.0.G037906, HL.SW.v1.0.G037909, HL.SW.v1.0.G037911, HL.SW.v1.0.G037915, HL.SW.v1.0.G037919, HL.SW.v1.0.G037930, HL.SW.v1.0.G037932, HL.SW.v1.0.G037943, HL.SW.v1.0.G037950, HL.SW.v1.0.G037959, HL.SW.v1.0.G037962, HL.SW.v1.0.G037978, HL.SW.v1.0.G037981, HL.SW.v1.0.G037989, HL.SW.v1.0.G037996, HL.SW.v1.0.G037997, HL.SW.v1.0.G037998, HL.SW.v1.0.G038004, HL.SW.v1.0.G038007,
HL.SW.v1.0.G038011, HL.SW.v1.0.G038059, HL.SW.v1.0.G038063, HL.SW.v1.0.G038076, HL.SW.v1.0.G038097, HL.SW.v1.0.G038117, HL.SW.v1.0.G038143, HL.SW.v1.0.G038145, HL.SW.v1.0.G038162, HL.SW.v1.0.G038173, HL.SW.v1.0.G038179, HL.SW.v1.0.G038194, HL.SW.v1.0.G038208, HL.SW.v1.0.G038237, HL.SW.v1.0.G038245, HL.SW.v1.0.G038256, HL.SW.v1.0.G038258, HL.SW.v1.0.G038259, HL.SW.v1.0.G038261, HL.SW.v1.0.G038264, HL.SW.v1.0.G038268, HL.SW.v1.0.G038275, HL.SW.v1.0.G038285, HL.SW.v1.0.G038295, HL.SW.v1.0.G038318,
HL.SW.v1.0.G038321, HL.SW.v1.0.G038324, HL.SW.v1.0.G038335, HL.SW.v1.0.G038343, HL.SW.v1.0.G038358, HL.SW.v1.0.G038359, HL.SW.v1.0.G038362, HL.SW.v1.0.G038372, HL.SW.v1.0.G038394, HL.SW.v1.0.G038397, HL.SW.v1.0.G038404, HL.SW.v1.0.G038406, HL.SW.v1.0.G038416, HL.SW.v1.0.G038427, HL.SW.v1.0.G038431, HL.SW.v1.0.G038447, HL.SW.v1.0.G038450, HL.SW.v1.0.G038460, HL.SW.v1.0.G038476, HL.SW.v1.0.G038506, HL.SW.v1.0.G038516, HL.SW.v1.0.G038519, HL.SW.v1.0.G038521, HL.SW.v1.0.G038525, HL.SW.v1.0.G038532,
HL.SW.v1.0.G038539, HL.SW.v1.0.G038541, HL.SW.v1.0.G038542, HL.SW.v1.0.G038554, HL.SW.v1.0.G038573, HL.SW.v1.0.G038577, HL.SW.v1.0.G038586, HL.SW.v1.0.G038598, HL.SW.v1.0.G038609, HL.SW.v1.0.G038625, HL.SW.v1.0.G038644, HL.SW.v1.0.G038645, HL.SW.v1.0.G038658, HL.SW.v1.0.G038666, HL.SW.v1.0.G038672, HL.SW.v1.0.G038675, HL.SW.v1.0.G038681, HL.SW.v1.0.G038684, HL.SW.v1.0.G038686, HL.SW.v1.0.G038691, HL.SW.v1.0.G038702, HL.SW.v1.0.G038711, HL.SW.v1.0.G038735, HL.SW.v1.0.G038759, HL.SW.v1.0.G038768,
HL.SW.v1.0.G038777, HL.SW.v1.0.G038796, HL.SW.v1.0.G038803, HL.SW.v1.0.G038820, HL.SW.v1.0.G038828, HL.SW.v1.0.G038829, HL.SW.v1.0.G038834, HL.SW.v1.0.G038883, HL.SW.v1.0.G038885, HL.SW.v1.0.G038889, HL.SW.v1.0.G038901, HL.SW.v1.0.G038904, HL.SW.v1.0.G038909, HL.SW.v1.0.G038910, HL.SW.v1.0.G038917, HL.SW.v1.0.G038934, HL.SW.v1.0.G038993, HL.SW.v1.0.G039008, HL.SW.v1.0.G039023, HL.SW.v1.0.G039033, HL.SW.v1.0.G039043, HL.SW.v1.0.G039044, HL.SW.v1.0.G039062, HL.SW.v1.0.G039063, HL.SW.v1.0.G039064,
HL.SW.v1.0.G039077, HL.SW.v1.0.G039084, HL.SW.v1.0.G039088, HL.SW.v1.0.G039099, HL.SW.v1.0.G039103, HL.SW.v1.0.G039117, HL.SW.v1.0.G039153, HL.SW.v1.0.G039161, HL.SW.v1.0.G039200, HL.SW.v1.0.G039204, HL.SW.v1.0.G039228, HL.SW.v1.0.G039230, HL.SW.v1.0.G039232, HL.SW.v1.0.G039233, HL.SW.v1.0.G039235, HL.SW.v1.0.G039241, HL.SW.v1.0.G039257, HL.SW.v1.0.G039265, HL.SW.v1.0.G039271, HL.SW.v1.0.G039299, HL.SW.v1.0.G039314, HL.SW.v1.0.G039357, HL.SW.v1.0.G039369, HL.SW.v1.0.G039401, HL.SW.v1.0.G039410,
HL.SW.v1.0.G039423, HL.SW.v1.0.G039428, HL.SW.v1.0.G039430, HL.SW.v1.0.G039444, HL.SW.v1.0.G039464, HL.SW.v1.0.G039473, HL.SW.v1.0.G039486, HL.SW.v1.0.G039514, HL.SW.v1.0.G039546, HL.SW.v1.0.G039551, HL.SW.v1.0.G039556, HL.SW.v1.0.G039572, HL.SW.v1.0.G039573, HL.SW.v1.0.G039575, HL.SW.v1.0.G039579, HL.SW.v1.0.G039584, HL.SW.v1.0.G039595, HL.SW.v1.0.G039617, HL.SW.v1.0.G039624, HL.SW.v1.0.G039642, HL.SW.v1.0.G039646, HL.SW.v1.0.G039648, HL.SW.v1.0.G039650, HL.SW.v1.0.G039670, HL.SW.v1.0.G039680,
HL.SW.v1.0.G039682, HL.SW.v1.0.G039683, HL.SW.v1.0.G039688, HL.SW.v1.0.G039700, HL.SW.v1.0.G039719, HL.SW.v1.0.G039721, HL.SW.v1.0.G039725, HL.SW.v1.0.G039728, HL.SW.v1.0.G039760, HL.SW.v1.0.G039761, HL.SW.v1.0.G039770, HL.SW.v1.0.G039778, HL.SW.v1.0.G039782, HL.SW.v1.0.G039788, HL.SW.v1.0.G039797, HL.SW.v1.0.G039799, HL.SW.v1.0.G039803, HL.SW.v1.0.G039818, HL.SW.v1.0.G039829, HL.SW.v1.0.G039853, HL.SW.v1.0.G039857, HL.SW.v1.0.G039861, HL.SW.v1.0.G039868, HL.SW.v1.0.G039878, HL.SW.v1.0.G039881,
HL.SW.v1.0.G039887, HL.SW.v1.0.G039889, HL.SW.v1.0.G039891, HL.SW.v1.0.G039906, HL.SW.v1.0.G039929, HL.SW.v1.0.G039936, HL.SW.v1.0.G039955, HL.SW.v1.0.G039958, HL.SW.v1.0.G039961, HL.SW.v1.0.G039971, HL.SW.v1.0.G039987, HL.SW.v1.0.G039995, HL.SW.v1.0.G040007, HL.SW.v1.0.G040010, HL.SW.v1.0.G040017, HL.SW.v1.0.G040020, HL.SW.v1.0.G040021, HL.SW.v1.0.G040025, HL.SW.v1.0.G040028, HL.SW.v1.0.G040035, HL.SW.v1.0.G040055, HL.SW.v1.0.G040064, HL.SW.v1.0.G040065, HL.SW.v1.0.G040087, HL.SW.v1.0.G040092,
HL.SW.v1.0.G040099, HL.SW.v1.0.G040104, HL.SW.v1.0.G040120, HL.SW.v1.0.G040122, HL.SW.v1.0.G040145, HL.SW.v1.0.G040170, HL.SW.v1.0.G040176, HL.SW.v1.0.G040182, HL.SW.v1.0.G040183, HL.SW.v1.0.G040210, HL.SW.v1.0.G040211, HL.SW.v1.0.G040224, HL.SW.v1.0.G040227, HL.SW.v1.0.G040228, HL.SW.v1.0.G040232, HL.SW.v1.0.G040250, HL.SW.v1.0.G040257, HL.SW.v1.0.G040259, HL.SW.v1.0.G040262, HL.SW.v1.0.G040277, HL.SW.v1.0.G040281, HL.SW.v1.0.G040284, HL.SW.v1.0.G040322, HL.SW.v1.0.G040323, HL.SW.v1.0.G040328,
HL.SW.v1.0.G040334, HL.SW.v1.0.G040354, HL.SW.v1.0.G040370, HL.SW.v1.0.G040398, HL.SW.v1.0.G040417, HL.SW.v1.0.G040423, HL.SW.v1.0.G040434, HL.SW.v1.0.G040440, HL.SW.v1.0.G040443, HL.SW.v1.0.G040445, HL.SW.v1.0.G040449, HL.SW.v1.0.G040456, HL.SW.v1.0.G040457, HL.SW.v1.0.G040464, HL.SW.v1.0.G040485, HL.SW.v1.0.G040490, HL.SW.v1.0.G040502, HL.SW.v1.0.G040538, HL.SW.v1.0.G040558, HL.SW.v1.0.G040594, HL.SW.v1.0.G040622, HL.SW.v1.0.G040623, HL.SW.v1.0.G040633, HL.SW.v1.0.G040644, HL.SW.v1.0.G040647,
HL.SW.v1.0.G040654, HL.SW.v1.0.G040669, HL.SW.v1.0.G040671, HL.SW.v1.0.G040677, HL.SW.v1.0.G040679, HL.SW.v1.0.G040699, HL.SW.v1.0.G040702, HL.SW.v1.0.G040703, HL.SW.v1.0.G040706, HL.SW.v1.0.G040709, HL.SW.v1.0.G040722, HL.SW.v1.0.G040738, HL.SW.v1.0.G040739, HL.SW.v1.0.G040749, HL.SW.v1.0.G040755, HL.SW.v1.0.G040758, HL.SW.v1.0.G040773, HL.SW.v1.0.G040778, HL.SW.v1.0.G040783, HL.SW.v1.0.G040788, HL.SW.v1.0.G040795, HL.SW.v1.0.G040811, HL.SW.v1.0.G040817, HL.SW.v1.0.G040843, HL.SW.v1.0.G040845,
HL.SW.v1.0.G040886, HL.SW.v1.0.G040918, HL.SW.v1.0.G040927, HL.SW.v1.0.G040930, HL.SW.v1.0.G040958, HL.SW.v1.0.G040960, HL.SW.v1.0.G040994, HL.SW.v1.0.G040999, HL.SW.v1.0.G041000, HL.SW.v1.0.G041002, HL.SW.v1.0.G041018, HL.SW.v1.0.G041025, HL.SW.v1.0.G041026, HL.SW.v1.0.G041034, HL.SW.v1.0.G041059, HL.SW.v1.0.G041075, HL.SW.v1.0.G041097, HL.SW.v1.0.G041099, HL.SW.v1.0.G041102, HL.SW.v1.0.G041110, HL.SW.v1.0.G041121, HL.SW.v1.0.G041132, HL.SW.v1.0.G041135, HL.SW.v1.0.G041136, HL.SW.v1.0.G041149,
HL.SW.v1.0.G041159, HL.SW.v1.0.G041160, HL.SW.v1.0.G041162, HL.SW.v1.0.G041170, HL.SW.v1.0.G041197, HL.SW.v1.0.G041217, HL.SW.v1.0.G041231, HL.SW.v1.0.G041236, HL.SW.v1.0.G041240, HL.SW.v1.0.G041260, HL.SW.v1.0.G041263, HL.SW.v1.0.G041267, HL.SW.v1.0.G041301, HL.SW.v1.0.G041302, HL.SW.v1.0.G041306, HL.SW.v1.0.G041310, HL.SW.v1.0.G041332, HL.SW.v1.0.G041347, HL.SW.v1.0.G041352, HL.SW.v1.0.G041365, HL.SW.v1.0.G041366, HL.SW.v1.0.G041402, HL.SW.v1.0.G041419, HL.SW.v1.0.G041441, HL.SW.v1.0.G041456,
HL.SW.v1.0.G041464, HL.SW.v1.0.G041467, HL.SW.v1.0.G041487, HL.SW.v1.0.G041495, HL.SW.v1.0.G041499, HL.SW.v1.0.G041508, HL.SW.v1.0.G041514, HL.SW.v1.0.G041519, HL.SW.v1.0.G041531, HL.SW.v1.0.G041541, HL.SW.v1.0.G041558, HL.SW.v1.0.G041560, HL.SW.v1.0.G041563, HL.SW.v1.0.G041567, HL.SW.v1.0.G041570, HL.SW.v1.0.G041579, HL.SW.v1.0.G041580, HL.SW.v1.0.G041584, HL.SW.v1.0.G041588, HL.SW.v1.0.G041613, HL.SW.v1.0.G041642, HL.SW.v1.0.G041648, HL.SW.v1.0.G041661, HL.SW.v1.0.G041666, HL.SW.v1.0.G041668,
HL.SW.v1.0.G041678, HL.SW.v1.0.G041695, HL.SW.v1.0.G041703, HL.SW.v1.0.G041704, HL.SW.v1.0.G041706, HL.SW.v1.0.G041716, HL.SW.v1.0.G041729, HL.SW.v1.0.G041737, HL.SW.v1.0.G041740, HL.SW.v1.0.G041742, HL.SW.v1.0.G041744, HL.SW.v1.0.G041753, HL.SW.v1.0.G041757, HL.SW.v1.0.G041783, HL.SW.v1.0.G041813, HL.SW.v1.0.G041827, HL.SW.v1.0.G041830, HL.SW.v1.0.G041831, HL.SW.v1.0.G041849, HL.SW.v1.0.G041870, HL.SW.v1.0.G041875, HL.SW.v1.0.G041885, HL.SW.v1.0.G041887, HL.SW.v1.0.G041891, HL.SW.v1.0.G041895,
HL.SW.v1.0.G041896, HL.SW.v1.0.G041913, HL.SW.v1.0.G041923, HL.SW.v1.0.G041956, HL.SW.v1.0.G041961, HL.SW.v1.0.G041990, HL.SW.v1.0.G041992, HL.SW.v1.0.G041999, HL.SW.v1.0.G042002, HL.SW.v1.0.G042003, HL.SW.v1.0.G042007, HL.SW.v1.0.G042019, HL.SW.v1.0.G042025, HL.SW.v1.0.G042029, HL.SW.v1.0.G042064, HL.SW.v1.0.G042071, HL.SW.v1.0.G042072, HL.SW.v1.0.G042081, HL.SW.v1.0.G042086, HL.SW.v1.0.G042094, HL.SW.v1.0.G042114, HL.SW.v1.0.G042118, HL.SW.v1.0.G042119, HL.SW.v1.0.G042125, HL.SW.v1.0.G042132,
HL.SW.v1.0.G042159, HL.SW.v1.0.G042161, HL.SW.v1.0.G042165, HL.SW.v1.0.G042171, HL.SW.v1.0.G042180, HL.SW.v1.0.G042200, HL.SW.v1.0.G042204, HL.SW.v1.0.G042217, HL.SW.v1.0.G042224, HL.SW.v1.0.G042225, HL.SW.v1.0.G042252, HL.SW.v1.0.G042259, HL.SW.v1.0.G042264, HL.SW.v1.0.G042277, HL.SW.v1.0.G042290, HL.SW.v1.0.G042304, HL.SW.v1.0.G042316, HL.SW.v1.0.G042319, HL.SW.v1.0.G042320, HL.SW.v1.0.G042329, HL.SW.v1.0.G042332, HL.SW.v1.0.G042353, HL.SW.v1.0.G042369, HL.SW.v1.0.G042380, HL.SW.v1.0.G042396,
HL.SW.v1.0.G042398, HL.SW.v1.0.G042405, HL.SW.v1.0.G042411, HL.SW.v1.0.G042414, HL.SW.v1.0.G042427, HL.SW.v1.0.G042436, HL.SW.v1.0.G042437, HL.SW.v1.0.G042444, HL.SW.v1.0.G042447, HL.SW.v1.0.G042449, HL.SW.v1.0.G042477, HL.SW.v1.0.G042499, HL.SW.v1.0.G042501, HL.SW.v1.0.G042516, HL.SW.v1.0.G042517, HL.SW.v1.0.G042521, HL.SW.v1.0.G042528, HL.SW.v1.0.G042542, HL.SW.v1.0.G042546, HL.SW.v1.0.G042547, HL.SW.v1.0.G042548, HL.SW.v1.0.G042557, HL.SW.v1.0.G042584, HL.SW.v1.0.G042589, HL.SW.v1.0.G042598,
HL.SW.v1.0.G042599, HL.SW.v1.0.G042600, HL.SW.v1.0.G042607, HL.SW.v1.0.G042612, HL.SW.v1.0.G042613, HL.SW.v1.0.G042625, HL.SW.v1.0.G042631, HL.SW.v1.0.G042633, HL.SW.v1.0.G042637, HL.SW.v1.0.G042650, HL.SW.v1.0.G042661, HL.SW.v1.0.G042668, HL.SW.v1.0.G042674, HL.SW.v1.0.G042675, HL.SW.v1.0.G042677, HL.SW.v1.0.G042710, HL.SW.v1.0.G042714, HL.SW.v1.0.G042737, HL.SW.v1.0.G042741, HL.SW.v1.0.G042742, HL.SW.v1.0.G042750, HL.SW.v1.0.G042752, HL.SW.v1.0.G042755, HL.SW.v1.0.G042766, HL.SW.v1.0.G042767,
HL.SW.v1.0.G042769, HL.SW.v1.0.G042771, HL.SW.v1.0.G042772, HL.SW.v1.0.G042777, HL.SW.v1.0.G042807, HL.SW.v1.0.G042808, HL.SW.v1.0.G042810, HL.SW.v1.0.G042820, HL.SW.v1.0.G042824, HL.SW.v1.0.G042830, HL.SW.v1.0.G042840, HL.SW.v1.0.G042873, HL.SW.v1.0.G042876, HL.SW.v1.0.G042880, HL.SW.v1.0.G042887, HL.SW.v1.0.G042895, HL.SW.v1.0.G042910, HL.SW.v1.0.G042911, HL.SW.v1.0.G042912, HL.SW.v1.0.G042915, HL.SW.v1.0.G042923, HL.SW.v1.0.G042933, HL.SW.v1.0.G042936, HL.SW.v1.0.G042944, HL.SW.v1.0.G042952,
HL.SW.v1.0.G042953, HL.SW.v1.0.G042964, HL.SW.v1.0.G042983, HL.SW.v1.0.G042988, HL.SW.v1.0.G042998, HL.SW.v1.0.G043013, HL.SW.v1.0.G043018, HL.SW.v1.0.G043019, HL.SW.v1.0.G043051, HL.SW.v1.0.G043058, HL.SW.v1.0.G043068, HL.SW.v1.0.G043089, HL.SW.v1.0.G043096, HL.SW.v1.0.G043099, HL.SW.v1.0.G043109, HL.SW.v1.0.G043112, HL.SW.v1.0.G043114, HL.SW.v1.0.G043115, HL.SW.v1.0.G043119, HL.SW.v1.0.G043120, HL.SW.v1.0.G043127, HL.SW.v1.0.G043172, HL.SW.v1.0.G043178, HL.SW.v1.0.G043184, HL.SW.v1.0.G043188,
HL.SW.v1.0.G043199, HL.SW.v1.0.G043209, HL.SW.v1.0.G043213, HL.SW.v1.0.G043225, HL.SW.v1.0.G043236, HL.SW.v1.0.G043265, HL.SW.v1.0.G043273, HL.SW.v1.0.G043275, HL.SW.v1.0.G043285, HL.SW.v1.0.G043298, HL.SW.v1.0.G043333, HL.SW.v1.0.G043355, HL.SW.v1.0.G043364, HL.SW.v1.0.G043370, HL.SW.v1.0.G043383, HL.SW.v1.0.G043399, HL.SW.v1.0.G043410, HL.SW.v1.0.G043414, HL.SW.v1.0.G043418, HL.SW.v1.0.G043420, HL.SW.v1.0.G043450, HL.SW.v1.0.G043454, HL.SW.v1.0.G043455, HL.SW.v1.0.G043470, HL.SW.v1.0.G043477,
HL.SW.v1.0.G043479, HL.SW.v1.0.G043489, HL.SW.v1.0.G043523, HL.SW.v1.0.G043528, HL.SW.v1.0.G043539, HL.SW.v1.0.G043542, HL.SW.v1.0.G043543, HL.SW.v1.0.G043561, HL.SW.v1.0.G043569, HL.SW.v1.0.G043575, HL.SW.v1.0.G043584, HL.SW.v1.0.G043601, HL.SW.v1.0.G043605, HL.SW.v1.0.G043620, HL.SW.v1.0.G043628, HL.SW.v1.0.G043630, HL.SW.v1.0.G043638, HL.SW.v1.0.G043661, HL.SW.v1.0.G043692, HL.SW.v1.0.G043701, HL.SW.v1.0.G043703, HL.SW.v1.0.G043706, HL.SW.v1.0.G043708, HL.SW.v1.0.G043765, HL.SW.v1.0.G043766,
HL.SW.v1.0.G043769, HL.SW.v1.0.G043786, HL.SW.v1.0.G043799, HL.SW.v1.0.G043803, HL.SW.v1.0.G043811, HL.SW.v1.0.G043813, HL.SW.v1.0.G043824, HL.SW.v1.0.G043827, HL.SW.v1.0.G043846, HL.SW.v1.0.G043865, HL.SW.v1.0.G043867, HL.SW.v1.0.G043872, HL.SW.v1.0.G043876, HL.SW.v1.0.G043890, HL.SW.v1.0.G043895, HL.SW.v1.0.G043931, HL.SW.v1.0.G043938, HL.SW.v1.0.G043942, HL.SW.v1.0.G043964, HL.SW.v1.0.G043970, HL.SW.v1.0.G043994, HL.SW.v1.0.G044013, HL.SW.v1.0.G044021, HL.SW.v1.0.G044030, HL.SW.v1.0.G044039,
HL.SW.v1.0.G044049, HL.SW.v1.0.G044053, HL.SW.v1.0.G044060, HL.SW.v1.0.G044066, HL.SW.v1.0.G044074, HL.SW.v1.0.G044077, HL.SW.v1.0.G044082, HL.SW.v1.0.G044083, HL.SW.v1.0.G044087, HL.SW.v1.0.G044090, HL.SW.v1.0.G044100, HL.SW.v1.0.G044101, HL.SW.v1.0.G044103, HL.SW.v1.0.G044109, HL.SW.v1.0.G044117, HL.SW.v1.0.G044129, HL.SW.v1.0.G044131, HL.SW.v1.0.G044134, HL.SW.v1.0.G044152, HL.SW.v1.0.G044208, HL.SW.v1.0.G044209, HL.SW.v1.0.G044211, HL.SW.v1.0.G044223, HL.SW.v1.0.G044228, HL.SW.v1.0.G044245,
HL.SW.v1.0.G044249, HL.SW.v1.0.G044254, HL.SW.v1.0.G044256, HL.SW.v1.0.G044276, HL.SW.v1.0.G044284, HL.SW.v1.0.G044317, HL.SW.v1.0.G044324, HL.SW.v1.0.G044328, HL.SW.v1.0.G044331, HL.SW.v1.0.G044349, HL.SW.v1.0.G044357, HL.SW.v1.0.G044360, HL.SW.v1.0.G044364, HL.SW.v1.0.G044383, HL.SW.v1.0.G044396, HL.SW.v1.0.G044397, HL.SW.v1.0.G044403, HL.SW.v1.0.G044421, HL.SW.v1.0.G044423, HL.SW.v1.0.G044431, HL.SW.v1.0.G044448, HL.SW.v1.0.G044459, HL.SW.v1.0.G044460, HL.SW.v1.0.G044461, HL.SW.v1.0.G044472,
HL.SW.v1.0.G044473, HL.SW.v1.0.G044486, HL.SW.v1.0.G044490, HL.SW.v1.0.G044499, HL.SW.v1.0.G044509, HL.SW.v1.0.G044516, HL.SW.v1.0.G044523, HL.SW.v1.0.G044524, HL.SW.v1.0.G044541, HL.SW.v1.0.G044548, HL.SW.v1.0.G044551, HL.SW.v1.0.G044558, HL.SW.v1.0.G044564, HL.SW.v1.0.G044568, HL.SW.v1.0.G044575, HL.SW.v1.0.G044577, HL.SW.v1.0.G044578, HL.SW.v1.0.G044620, HL.SW.v1.0.G044624, HL.SW.v1.0.G044640, HL.SW.v1.0.G044642, HL.SW.v1.0.G044650, HL.SW.v1.0.G044667, HL.SW.v1.0.G044691, HL.SW.v1.0.G044713,
HL.SW.v1.0.G044734, HL.SW.v1.0.G044740, HL.SW.v1.0.G044757, HL.SW.v1.0.G044772, HL.SW.v1.0.G044795, HL.SW.v1.0.G044808, HL.SW.v1.0.G044809, HL.SW.v1.0.G044832, HL.SW.v1.0.G044837, HL.SW.v1.0.G044839, HL.SW.v1.0.G044847, HL.SW.v1.0.G044849, HL.SW.v1.0.G044864, HL.SW.v1.0.G044869, HL.SW.v1.0.G044871, HL.SW.v1.0.G044897, HL.SW.v1.0.G044898, HL.SW.v1.0.G044921, HL.SW.v1.0.G044922, HL.SW.v1.0.G044924, HL.SW.v1.0.G044927, HL.SW.v1.0.G044959, HL.SW.v1.0.G044960, HL.SW.v1.0.G044961, HL.SW.v1.0.G044962,
HL.SW.v1.0.G044964, HL.SW.v1.0.G044971, HL.SW.v1.0.G044972, HL.SW.v1.0.G044983, HL.SW.v1.0.G044993, HL.SW.v1.0.G044994, HL.SW.v1.0.G045008, HL.SW.v1.0.G045025, HL.SW.v1.0.G045035, HL.SW.v1.0.G045042, HL.SW.v1.0.G045059, HL.SW.v1.0.G045075, HL.SW.v1.0.G045093, HL.SW.v1.0.G045098, HL.SW.v1.0.G045118, HL.SW.v1.0.G045131, HL.SW.v1.0.G045136, HL.SW.v1.0.G045142, HL.SW.v1.0.G045143, HL.SW.v1.0.G045159, HL.SW.v1.0.G045172, HL.SW.v1.0.G045195, HL.SW.v1.0.G045201, HL.SW.v1.0.G045203, HL.SW.v1.0.G045206,
HL.SW.v1.0.G045207, HL.SW.v1.0.G045209, HL.SW.v1.0.G045215, HL.SW.v1.0.G045219, HL.SW.v1.0.G045243, HL.SW.v1.0.G045258, HL.SW.v1.0.G045270, HL.SW.v1.0.G045277, HL.SW.v1.0.G045282, HL.SW.v1.0.G045287, HL.SW.v1.0.G045294, HL.SW.v1.0.G045295, HL.SW.v1.0.G045299, HL.SW.v1.0.G045301, HL.SW.v1.0.G045305, HL.SW.v1.0.G045325, HL.SW.v1.0.G045329, HL.SW.v1.0.G045330, HL.SW.v1.0.G045331, HL.SW.v1.0.G045332, HL.SW.v1.0.G045336, HL.SW.v1.0.G045338, HL.SW.v1.0.G045355, HL.SW.v1.0.G045381, HL.SW.v1.0.G045392,
HL.SW.v1.0.G045421, HL.SW.v1.0.G045428, HL.SW.v1.0.G045435, HL.SW.v1.0.G045458, HL.SW.v1.0.G045467, HL.SW.v1.0.G045481, HL.SW.v1.0.G045485, HL.SW.v1.0.G045516, HL.SW.v1.0.G045528, HL.SW.v1.0.G045529, HL.SW.v1.0.G045534, HL.SW.v1.0.G045541, HL.SW.v1.0.G045544, HL.SW.v1.0.G045552, HL.SW.v1.0.G045561, HL.SW.v1.0.G045575, HL.SW.v1.0.G045589, HL.SW.v1.0.G045593, HL.SW.v1.0.G045594, HL.SW.v1.0.G045601, HL.SW.v1.0.G045602, HL.SW.v1.0.G045603, HL.SW.v1.0.G045623, HL.SW.v1.0.G045634, HL.SW.v1.0.G045647,
HL.SW.v1.0.G045653, HL.SW.v1.0.G045671, HL.SW.v1.0.G045673, HL.SW.v1.0.G045675, HL.SW.v1.0.G045679, HL.SW.v1.0.G045699, HL.SW.v1.0.G045700, HL.SW.v1.0.G045728, HL.SW.v1.0.G045733, HL.SW.v1.0.G045751, HL.SW.v1.0.G045762, HL.SW.v1.0.G045764, HL.SW.v1.0.G045769, HL.SW.v1.0.G045777, HL.SW.v1.0.G045789, HL.SW.v1.0.G045802, HL.SW.v1.0.G045803, HL.SW.v1.0.G045820, HL.SW.v1.0.G045822, HL.SW.v1.0.G045839, HL.SW.v1.0.G045842, HL.SW.v1.0.G045847, HL.SW.v1.0.G045861, HL.SW.v1.0.G045873, HL.SW.v1.0.G045902,
HL.SW.v1.0.G045907, HL.SW.v1.0.G045925, HL.SW.v1.0.G045935, HL.SW.v1.0.G045941, HL.SW.v1.0.G045943, HL.SW.v1.0.G045950, HL.SW.v1.0.G045951, HL.SW.v1.0.G045956, HL.SW.v1.0.G045958, HL.SW.v1.0.G045959, HL.SW.v1.0.G045960, HL.SW.v1.0.G045990, HL.SW.v1.0.G045999, HL.SW.v1.0.G046005, HL.SW.v1.0.G046042, HL.SW.v1.0.G046048, HL.SW.v1.0.G046063, HL.SW.v1.0.G046066, HL.SW.v1.0.G046068, HL.SW.v1.0.G046075, HL.SW.v1.0.G046079, HL.SW.v1.0.G046096, HL.SW.v1.0.G046105, HL.SW.v1.0.G046110, HL.SW.v1.0.G046114,
HL.SW.v1.0.G046124, HL.SW.v1.0.G046131, HL.SW.v1.0.G046132, HL.SW.v1.0.G046145, HL.SW.v1.0.G046149, HL.SW.v1.0.G046164, HL.SW.v1.0.G046165, HL.SW.v1.0.G046169, HL.SW.v1.0.G046172, HL.SW.v1.0.G046194, HL.SW.v1.0.G046214, HL.SW.v1.0.G046216, HL.SW.v1.0.G046222, HL.SW.v1.0.G046225, HL.SW.v1.0.G046230, HL.SW.v1.0.G046239, HL.SW.v1.0.G046247, HL.SW.v1.0.G046248, HL.SW.v1.0.G046260, HL.SW.v1.0.G046276, HL.SW.v1.0.G046305, HL.SW.v1.0.G046316, HL.SW.v1.0.G046319, HL.SW.v1.0.G046323, HL.SW.v1.0.G046330,
HL.SW.v1.0.G046333, HL.SW.v1.0.G046345, HL.SW.v1.0.G046375, HL.SW.v1.0.G046376, HL.SW.v1.0.G046381, HL.SW.v1.0.G046387, HL.SW.v1.0.G046397, HL.SW.v1.0.G046405, HL.SW.v1.0.G046408, HL.SW.v1.0.G046412, HL.SW.v1.0.G046413, HL.SW.v1.0.G046423, HL.SW.v1.0.G046431, HL.SW.v1.0.G046442, HL.SW.v1.0.G046443, HL.SW.v1.0.G046471, HL.SW.v1.0.G046472, HL.SW.v1.0.G046475, HL.SW.v1.0.G046482, HL.SW.v1.0.G046497, HL.SW.v1.0.G046498, HL.SW.v1.0.G046499, HL.SW.v1.0.G046503, HL.SW.v1.0.G046507, HL.SW.v1.0.G046514,
HL.SW.v1.0.G046541, HL.SW.v1.0.G046552, HL.SW.v1.0.G046562, HL.SW.v1.0.G046573, HL.SW.v1.0.G046581, HL.SW.v1.0.G046583, HL.SW.v1.0.G046592, HL.SW.v1.0.G046609, HL.SW.v1.0.G046614, HL.SW.v1.0.G046622, HL.SW.v1.0.G046650, HL.SW.v1.0.G046662, HL.SW.v1.0.G046667, HL.SW.v1.0.G046706, HL.SW.v1.0.G046717

Regulon: HL.SW.v1.0.G000936 targets
